Organism: Rubrobacter xylanophilus. Proteins placed by automatic annotation (unreviewed entries).

Sub-pathway: L-valine from pyruvate
Step 1 of 4: acetolactate synthase (EC 2.2.1.6). Genes: ilvB_2 (RxyAA322_24670, A0A510HP73)
  2 pyruvate + H(+) = (2S)-2-acetolactate + CO2 [RHEA:25249]
Step 2 of 4: ketol-acid reductoisomerase (NADP(+)) (EC 1.1.1.86); ketol-acid reductoisomerase [NAD(P)(+)] (EC 1.1.1.383). Genes: ilvC (RxyAA322_24650, A0A510HKQ2)
  (2R)-2,3-dihydroxy-3-methylbutanoate + NADP(+) = (2S)-2-acetolactate + NADPH + H(+) [RHEA:22068]
  (2R,3R)-2,3-dihydroxy-3-methylpentanoate + NADP(+) = (S)-2-ethyl-2-hydroxy-3-oxobutanoate + NADPH + H(+) [RHEA:13493]
Step 3 of 4: dihydroxy-acid dehydratase (EC 4.2.1.9). Genes: ilvD (RxyAA322_06440, A0A510HFR0)
  (2R,3R)-2,3-dihydroxy-3-methylpentanoate = (S)-3-methyl-2-oxopentanoate + H2O [RHEA:27694]
  (2R)-2,3-dihydroxy-3-methylbutanoate = 3-methyl-2-oxobutanoate + H2O [RHEA:24809]
Step 4 of 4: branched-chain-amino-acid transaminase (EC 2.6.1.42). Genes: ilvE (RxyAA322_24640, A0A510HKS1)
  L-isoleucine + 2-oxoglutarate = (S)-3-methyl-2-oxopentanoate + L-glutamate [RHEA:24801]
  L-leucine + 2-oxoglutarate = 4-methyl-2-oxopentanoate + L-glutamate [RHEA:18321]
  L-valine + 2-oxoglutarate = 3-methyl-2-oxobutanoate + L-glutamate [RHEA:24813]

Pathway: L-valine biosynthesis (amino-acid biosynthesis) in Rubrobacter xylanophilus.
